Pathway: Pyrimidine metabolism - Salinibacter ruber DSM 13855
KEGG pathway sru00240
Organism: Salinibacter ruber DSM 13855 (Prokaryotes > Bacteria > Rhodothermota > Salinibacter)
The steps and any description are KEGG's general ones. This genome's genes are matched to them by orthology.
Class: Metabolism > Nucleotide metabolism

Pyrimidine deoxyribonucleotide biosynthesis, UDP => dTTP (module M00938, complete in this genome)
(1) UDP => dUDP. dUDP + Thioredoxin disulfide + H2O <=> Thioredoxin + UDP (R02018, EC 1.17.4.1). Catalysed by ribonucleoside-diphosphate reductase alpha chain: SRU_0132, SRU_0300; ribonucleoside-diphosphate reductase beta chain: SRU_0131.
(2) dUDP <=> dUTP. ATP + dUDP <=> ADP + dUTP (R02331, EC 2.7.4.6). Catalysed by nucleoside-diphosphate kinase: ndk (SRU_1075).
(3) dUTP => dUMP. dUTP + H2O <=> dUMP + Diphosphate (R02100, EC 3.6.1.23). Catalysed by dUTP diphosphatase: dut (SRU_1961).
(4) dUMP => dTMP. dUMP + 5,10-Methylenetetrahydrofolate <=> Dihydrofolate + dTMP (R02101, EC 2.1.1.45). Catalysed by thymidylate synthase: thyA (SRU_0419).
(5) dTMP => dTDP. ATP + dTMP <=> ADP + dTDP (R02094, EC 2.7.4.9). Catalysed by dTMP kinase: tmk (SRU_2701).
(6) dTDP <=> dTTP. ATP + dTDP <=> ADP + dTTP (R02093, EC 2.7.4.6). Catalysed by nucleoside-diphosphate kinase: ndk.

Pyrimidine ribonucleotide biosynthesis, UMP => UDP/UTP,CDP/CTP (module M00052, complete in this genome)
(1) UMP <=> UDP. ATP + UMP <=> ADP + UDP (R00158, EC 2.7.4.22). Catalysed by uridylate kinase: pyrH (SRU_0034).
(2) UDP <=> UTP. ATP + UDP <=> ADP + UTP (R00156, EC 2.7.4.6). Catalysed by nucleoside-diphosphate kinase: ndk.
(3) UTP => CTP. ATP + UTP + Ammonia <=> ADP + Orthophosphate + CTP (R00571, EC 6.3.4.2). Catalysed by CTP synthase: pyrG (SRU_0550). Alternatively: ATP + UTP + L-Glutamine + H2O <=> ADP + Orthophosphate + CTP + L-Glutamate (R00573, EC 6.3.4.2). Catalysed by CTP synthase: pyrG.
(4) CTP <=> CDP. ATP + CDP <=> ADP + CTP (R00570, EC 2.7.4.6). Catalysed by nucleoside-diphosphate kinase: ndk.

Deoxyribonucleotide biosynthesis, ADP/GDP/CDP/UDP => dATP/dGTP/dCTP/dUTP (module M00053, complete in this genome)
(1) ADP => dADP. dADP + Thioredoxin disulfide + H2O <=> Thioredoxin + ADP (R02017, EC 1.17.4.1). Catalysed by ribonucleoside-diphosphate reductase alpha chain: SRU_0132, SRU_0300; ribonucleoside-diphosphate reductase beta chain: SRU_0131.
(2) dADP => dATP. ATP + dADP <=> ADP + dATP (R01137, EC 2.7.4.6). Catalysed by nucleoside-diphosphate kinase: ndk.
(3) New starting compound: GDP => dGDP. dGDP + Thioredoxin disulfide + H2O <=> GDP + Thioredoxin (R02019, EC 1.17.4.1). Catalysed by ribonucleoside-diphosphate reductase alpha chain: SRU_0132, SRU_0300; ribonucleoside-diphosphate reductase beta chain: SRU_0131.
(4) dGDP => dGTP. ATP + dGDP <=> ADP + dGTP (R01857, EC 2.7.4.6). Catalysed by nucleoside-diphosphate kinase: ndk.
(5) New starting compound: CDP => dCDP. dCDP + Thioredoxin disulfide + H2O <=> Thioredoxin + CDP (R02024, EC 1.17.4.1). Catalysed by ribonucleoside-diphosphate reductase alpha chain: SRU_0132, SRU_0300; ribonucleoside-diphosphate reductase beta chain: SRU_0131.
(6) dCDP <=> dCTP. ATP + dCDP <=> ADP + dCTP (R02326, EC 2.7.4.6). Catalysed by nucleoside-diphosphate kinase: ndk.
(7) New starting compound: UDP => dUDP. Reaction R02018 (SRU_0132, SRU_0300, SRU_0131), as in step 1 of module M00938.
(8) dUDP <=> dUTP. Reaction R02331 (ndk), as in step 2 of module M00938.

De novo pyrimidine biosynthesis, glutamine (+ PRPP) => UMP (module M00051, partly present)
(1) L-Glutamine => Carbamoyl phosphate. 2 ATP + L-Glutamine + HCO3- + H2O <=> 2 ADP + Orthophosphate + L-Glutamate + Carbamoyl phosphate (R00575, EC 6.3.5.5). Catalysed by carbamoyl-phosphate synthase large subunit: carB (SRU_0960); carbamoyl-phosphate synthase small subunit: carA (SRU_0959).
(2) Carbamoyl phosphate => N-Carbamoyl-L-aspartate. Carbamoyl phosphate + L-Aspartate <=> Orthophosphate + N-Carbamoyl-L-aspartate (R01397, EC 2.1.3.2). Catalysed by aspartate carbamoyltransferase catalytic subunit: pyrB (SRU_1334).
(3) N-Carbamoyl-L-aspartate <=> (S)-Dihydroorotate. (S)-Dihydroorotate + H2O <=> N-Carbamoyl-L-aspartate (R01993, EC 3.5.2.3). Catalysed by dihydroorotase: SRU_2198.
(4) (S)-Dihydroorotate <=> Orotate. (S)-Dihydroorotate + Quinone <=> Orotate + Hydroquinone (R01868, EC 1.3.5.2). Catalysed by dihydroorotate dehydrogenase: pyrD (SRU_2381).
(5) Orotate + 5-Phospho-alpha-D-ribose 1-diphosphate <=> Orotidine 5'-phosphate. Orotidine 5'-phosphate + Diphosphate <=> Orotate + 5-Phospho-alpha-D-ribose 1-diphosphate (R01870, EC 2.4.2.10). Catalysed by orotate phosphoribosyltransferase: pyrE (SRU_1302), SRU_0776.
(6) Orotidine 5'-phosphate => UMP. Orotidine 5'-phosphate <=> UMP + CO2 (R00965, EC 4.1.1.23). Catalysed by orotidine-5'-phosphate decarboxylase: pyrF (SRU_1735).

Further reactions
3-Ureidopropionate => beta-Alanine. 3-Ureidopropionate + H2O <=> beta-Alanine + CO2 + Ammonia (R00905, EC 3.5.1.6). Catalysed by beta-ureidopropionase: SRU_1925.
(R)-3-Ureidoisobutyrate => (R)-3-Amino-2-methylpropanoate. (R)-3-Ureidoisobutyrate + H2O <=> (R)-3-Amino-2-methylpropanoate + CO2 + Ammonia (R04666, EC 3.5.1.6). Catalysed by beta-ureidopropionase: SRU_1925.
Uracil => UMP. UMP + Diphosphate <=> Uracil + 5-Phospho-alpha-D-ribose 1-diphosphate (R00966, EC 2.4.2.9). Catalysed by uracil phosphoribosyltransferase: upp (SRU_1287); pyrimidine operon attenuation protein / uracil phosphoribosyltransferase: SRU_1335, SRU_2693.
UMP => Uridine. UMP + H2O <=> Uridine + Orthophosphate (R00963, EC 3.1.3.5). Catalysed by 5'-nucleotidase: SRU_1491; 5'/3'-nucleotidase: surE (SRU_1842).
Uridine => UMP. ATP + Uridine <=> ADP + UMP (R00964, EC 2.7.1.48). Catalysed by uridine kinase: udk (SRU_0527).
Uridine => UMP. UTP + Uridine <=> UDP + UMP (R00967). Catalysed by uridine kinase: udk.
Uridine => UMP. GTP + Uridine <=> GDP + UMP (R00968, EC 2.7.1.48). Catalysed by uridine kinase: udk.
Uridine => UMP. ITP + Uridine <=> IDP + UMP (R00970). Catalysed by uridine kinase: udk.
Uridine <=> Uracil. Uridine + Orthophosphate <=> Uracil + alpha-D-Ribose 1-phosphate (R01876, EC 2.4.2.2). Catalysed by pyrimidine-nucleoside phosphorylase: pyn (SRU_1163).
Uridine => UMP. dGTP + Uridine <=> dGDP + UMP (R01880). Catalysed by uridine kinase: udk.
Uridine => UMP. dTTP + Uridine <=> dTDP + UMP (R02097). Catalysed by uridine kinase: udk.
Uridine => UMP. dCTP + Uridine <=> dCDP + UMP (R02327). Catalysed by uridine kinase: udk.
Uridine => UMP. dUTP + Uridine <=> dUDP + UMP (R02332). Catalysed by uridine kinase: udk.
dUMP => dUDP. ATP + dUMP <=> ADP + dUDP (R02098, EC 2.7.4.9). Catalysed by dTMP kinase: tmk.
dUMP => Deoxyuridine. dUMP + H2O <=> Deoxyuridine + Orthophosphate (R02102, EC 3.1.3.5). Catalysed by 5'-nucleotidase: SRU_1491; 5'/3'-nucleotidase: surE.
Deoxyuridine => dUMP. ATP + Deoxyuridine <=> ADP + dUMP (R02099, EC 2.7.1.21). Catalysed by thymidine kinase: tdk (SRU_2559).
Deoxyuridine <=> Uracil. Deoxyuridine + Orthophosphate <=> Uracil + 2-Deoxy-D-ribose 1-phosphate (R02484, EC 2.4.2.2). Catalysed by pyrimidine-nucleoside phosphorylase: pyn.
dTMP => Thymidine. dTMP + H2O <=> Thymidine + Orthophosphate (R01569, EC 3.1.3.5). Catalysed by 5'-nucleotidase: SRU_1491; 5'/3'-nucleotidase: surE.
Thymidine => dTMP. ATP + Thymidine <=> ADP + dTMP (R01567, EC 2.7.1.21). Catalysed by thymidine kinase: tdk.
Thymidine <=> Thymine + 2-Deoxy-D-ribose 1-phosphate. Thymidine + Orthophosphate <=> Thymine + 2-Deoxy-D-ribose 1-phosphate (R01570, EC 2.4.2.2). Catalysed by pyrimidine-nucleoside phosphorylase: pyn.
dTTP => dTMP. dTTP + H2O <=> dTMP + Diphosphate (R11323, EC 3.6.1.-). Catalysed by nucleoside triphosphate pyrophosphatase: maf (SRU_0763).
UTP => UMP. UTP + H2O <=> UMP + Diphosphate (R00662, EC 3.6.1.-). Catalysed by nucleoside triphosphate pyrophosphatase: maf.
CTP => CMP. CTP + H2O <=> CMP + Diphosphate (R00515, EC 3.6.1.-). Catalysed by nucleoside triphosphate pyrophosphatase: maf.
Cytosine <=> Cytidine. Cytidine + Orthophosphate <=> Cytosine + alpha-D-Ribose 1-phosphate (R02296, EC 2.4.2.2). Catalysed by pyrimidine-nucleoside phosphorylase: pyn.
Cytidine => CMP. ATP + Cytidine <=> ADP + CMP (R00513, EC 2.7.1.48). Catalysed by uridine kinase: udk.
CMP => Cytidine. CMP + H2O <=> Cytidine + Orthophosphate (R00511, EC 3.1.3.5). Catalysed by 5'-nucleotidase: SRU_1491; 5'/3'-nucleotidase: surE.
Cytidine => CMP. UTP + Cytidine <=> UDP + CMP (R00516). Catalysed by uridine kinase: udk.
CMP <=> CDP. ATP + CMP <=> ADP + CDP (R00512, EC 2.7.4.25). Catalysed by CMP/dCMP kinase: cmk (SRU_1788).
dCMP => Deoxycytidine. dCMP + H2O <=> Deoxycytidine + Orthophosphate (R01664, EC 3.1.3.5). Catalysed by 5'-nucleotidase: SRU_1491; 5'/3'-nucleotidase: surE.
Deoxycytidine => dCMP. ATP + Deoxycytidine <=> ADP + dCMP (R01666, EC 2.7.1.74). Catalysed by deoxyadenosine/deoxycytidine kinase: SRU_1265.
dCMP <=> dCDP. ATP + dCMP <=> ADP + dCDP (R01665, EC 2.7.4.25). Catalysed by CMP/dCMP kinase: cmk.
2'-Deoxy-5-hydroxymethylcytidine-5'-diphosphate => 2'-Deoxy-5-hydroxymethylcytidine-5'-triphosphate. 2'-Deoxy-5-hydroxymethylcytidine-5'-diphosphate + ATP <=> 2'-Deoxy-5-hydroxymethylcytidine-5'-triphosphate + ADP (R00139, EC 2.7.4.6). Catalysed by nucleoside-diphosphate kinase: ndk.
dCTP => dUTP. dCTP + H2O <=> dUTP + Ammonia (R02325, EC 3.5.4.13). Catalysed by dCTP deaminase: dcd (SRU_1433).
Cytidine => CMP. GTP + Cytidine <=> GDP + CMP (R00517, EC 2.7.1.48). Catalysed by uridine kinase: udk.
Cytidine => CMP. dATP + Cytidine <=> dADP + CMP (R01548). Catalysed by uridine kinase: udk.
Cytidine => CMP. dGTP + Cytidine <=> dGDP + CMP (R02091). Catalysed by uridine kinase: udk.
Cytidine => CMP. dCTP + Cytidine <=> dCDP + CMP (R02371). Catalysed by uridine kinase: udk.
Cytidine => CMP. dUTP + Cytidine <=> dUDP + CMP (R02372). Catalysed by uridine kinase: udk.
3'-UMP => Uridine. 3'-UMP + H2O <=> Uridine + Orthophosphate (R01877, EC 3.1.3.6). Catalysed by 5'/3'-nucleotidase: surE.
3'-CMP => Cytidine. 3'-CMP + H2O <=> Cytidine + Orthophosphate (R02370, EC 3.1.3.6). Catalysed by 5'/3'-nucleotidase: surE.

Modules complete in this genome
Pyrimidine ribonucleotide biosynthesis, UMP => UDP/UTP,CDP/CTP (M00052)
Deoxyribonucleotide biosynthesis, ADP/GDP/CDP/UDP => dATP/dGTP/dCTP/dUTP (M00053)
Pyrimidine deoxyribonucleotide biosynthesis, UDP => dTTP (M00938)
